N(7)-methylguanine-tRNA biosynthesis in Sulfuriferula nivalis

Class: tRNA modification. Proteins placed by automatic annotation (unreviewed entries).

Member: tRNA (guanine(46)-N(7))-methyltransferase (EC 2.1.1.33). Genes: trmB (SFSGTM_02790, A0A809RLB3)
  guanosine(46) in tRNA + S-adenosyl-L-methionine = N(7)-methylguanosine(46) in tRNA + S-adenosyl-L-homocysteine [RHEA:42708]
